Tetrahydrofolate biosynthesis in Sphingomonas guangdongensis

Class: Cofactor biosynthesis. Proteins placed by automatic annotation (unreviewed entries).

Sub-pathway: 7,8-dihydrofolate from 2-amino-4-hydroxy-6-hydroxymethyl-7,8-dihydropteridine diphosphate and 4-aminobenzoate
Step 2 of 2: tetrahydrofolate synthase (EC 6.3.2.17); dihydrofolate synthase (EC 6.3.2.12). Genes: SAMN06297144_2878 (A0A285R5W3)
  (6S)-5,6,7,8-tetrahydrofolyl-(gamma-L-Glu)(n) + L-glutamate + ATP = (6S)-5,6,7,8-tetrahydrofolyl-(gamma-L-Glu)(n+1) + ADP + phosphate + H(+) [RHEA:10580]
  7,8-dihydropteroate + L-glutamate + ATP = 7,8-dihydrofolate + ADP + phosphate + H(+) [RHEA:23584]
  (6R)-5,10-methylenetetrahydrofolyl-(gamma-L-Glu)(n) + L-glutamate + ATP = (6R)-5,10-methylenetetrahydrofolyl-(gamma-L-Glu)(n+1) + ADP + phosphate + H(+) [RHEA:51912]
  10-formyltetrahydrofolyl-(gamma-L-Glu)(n) + L-glutamate + ATP = 10-formyltetrahydrofolyl-(gamma-L-Glu)(n+1) + ADP + phosphate + H(+) [RHEA:51904]

Sub-pathway: 5,6,7,8-tetrahydrofolate from 7,8-dihydrofolate
Step 1 of 1: dihydrofolate reductase (EC 1.5.1.3). Genes: SAMN06297144_0766 (A0A285QEE8)
  (6S)-5,6,7,8-tetrahydrofolate + NADP(+) = 7,8-dihydrofolate + NADPH + H(+) [RHEA:15009]

Not placed at a step:
Other members. Genes: SAMN06297144_1763 (A0A285QXW1)
